Lipopolysaccharide biosynthesis in Halopseudomonas phragmitis

Class: Bacterial outer membrane biogenesis. Proteins placed by automatic annotation (unreviewed entries).

Member: 3-deoxy-8-phosphooctulonate synthase (EC 2.5.1.55). Genes: kdsA (BVH74_00145, A0A1V0B061)
  D-arabinose 5-phosphate + phosphoenolpyruvate + H2O = 3-deoxy-alpha-D-manno-2-octulosonate-8-phosphate + phosphate [RHEA:14053]
Member: Kdo2-lipid IVA acyltransferase (EC 2.3.1.241). Genes: lpxL (BVH74_10260, A0A1V0B5B1)
  an alpha-Kdo-(2->4)-alpha-Kdo-(2->6)-lipid IVA + a fatty acyl-[ACP] = an alpha-Kdo-(2->4)-alpha-Kdo-(2->6)-(acyl)-lipid IVA + holo-[ACP] [RHEA:69396]
